Organism: Acinetobacter equi. Proteins placed by automatic annotation (unreviewed entries).

Sub-pathway: (S)-malate from isocitrate
Step 2 of 2: malate synthase (EC 2.3.3.9). Genes: glcB (AOY20_12265, A0A0N9VFF3)
  glyoxylate + acetyl-CoA + H2O = (S)-malate + CoA + H(+) [RHEA:18181]

Pathway: glyoxylate cycle (carbohydrate metabolism) in Acinetobacter equi.
